Lycopene catabolism

Organism: Helianthus annuus
Source: Plant Reactome R-HAN-9609352; GO: lycopene catabolic process (GO:1901176)

Inferred computationally, by protein orthology, from the curated rice pathway; names of forms and residue numbers follow that pathway's proteins.

Parent pathway: Secondary metabolism

Steps (the source gives no order):

(1) 4,8,13-trimethylhexadeca-heptaenedial biosynthesis from lycopene
Equation: trans-lycopene + O2 => pseudoionone + 4,8,13-trimethylhexadeca-heptaenedial
Compartment: plastid stroma
Where:
  trans-lycopene = lycopene

(2) 4,9,13-trimethyltetradeca-2,4,6,8,10,12-hexaene-1,14-dial biosynthesis from lycopene
Equation: trans-lycopene + O2 => pseudoionone + 4,9,13-trimethyltetradeca-2,4,6,8,10,12-hexaene-1,14-dial
Compartment: plastid stroma

(3) 4,9-dimethyldodeca-2,4,6,8,10-pentaene-1,12-dial biosynthesis from lycopene
Equation: trans-lycopene + O2 => pseudoionone + 4,9-dimethyldodeca-2,4,6,8,10-pentaene-1,12-dial
Compartment: plastid stroma
Catalysed by: Homologues of CCD1 [cytosol], carotenoid dioxygenase activity
Where:
  4,9-dimethyldodeca-2,4,6,8,10-pentaene-1,12-dial = 4,9-dimethyldodeca-2,4,6,8,10-pentaenedial
  Homologues of CCD1 = any of HanXRQr2_Chr16g0767321, LOC110923172, HanXRQr2_Chr16g0767341

Genes (3): HanXRQr2_Chr16g0767321, HanXRQr2_Chr16g0767341, LOC110923172